Pathway: Folate biosynthesis - Flagellimonas oceani
KEGG pathway mut00790
Organism: Flagellimonas oceani (Prokaryotes > Bacteria > Bacteroidota > Flagellimonas)
The steps and any description are KEGG's general ones. This genome's genes are matched to them by orthology.
Class: Metabolism > Metabolism of cofactors and vitamins

[Tetrahydrofolate biosynthesis, GTP => THF (module M00126, partly present)]
Step 1: GTP => Formamidopyrimidine nucleoside triphosphate. GTP + H2O <=> Formamidopyrimidine nucleoside triphosphate (R00428, EC 3.5.4.16). Catalysed by GTP cyclohydrolase IA: folE (GVT53_07155), folE (GVT53_12710).
Step 2: Formamidopyrimidine nucleoside triphosphate => 2,5-Diaminopyrimidine nucleoside triphosphate. Formamidopyrimidine nucleoside triphosphate + H2O <=> 2,5-Diaminopyrimidine nucleoside triphosphate + Formate (R05046, EC 3.5.4.16). Catalysed by GTP cyclohydrolase IA: folE.
Step 3: 2,5-Diaminopyrimidine nucleoside triphosphate <=> 2,5-Diamino-6-(5'-triphosphoryl-3',4'-trihydroxy-2'-oxopentyl)-amino-4-oxopyrimidine (R05048, EC 3.5.4.16). Catalysed by GTP cyclohydrolase IA: folE.
Step 4: 2,5-Diamino-6-(5'-triphosphoryl-3',4'-trihydroxy-2'-oxopentyl)-amino-4-oxopyrimidine => 7,8-Dihydroneopterin 3'-triphosphate. 7,8-Dihydroneopterin 3'-triphosphate + H2O <=> 2,5-Diamino-6-(5'-triphosphoryl-3',4'-trihydroxy-2'-oxopentyl)-amino-4-oxopyrimidine (R04639, EC 3.5.4.16). Catalysed by GTP cyclohydrolase IA: folE.
Step 5: 7,8-Dihydroneopterin 3'-triphosphate => Dihydroneopterin phosphate. Reaction R04638. No gene is listed for this step.
Step 6: Dihydroneopterin phosphate => 7,8-Dihydroneopterin. Reaction R04621. No gene is listed for this step.
Alternative to steps 5-6: 7,8-Dihydroneopterin 3'-triphosphate => 7,8-Dihydroneopterin. 7,8-Dihydroneopterin 3'-triphosphate + 3 H2O <=> 7,8-Dihydroneopterin + 3 Orthophosphate (R04620, EC 3.1.3.1). Catalysed by alkaline phosphatase: GVT53_02075, GVT53_02080, GVT53_10600, GVT53_19120; alkaline phosphatase D: GVT53_11005.
Step 7: 7,8-Dihydroneopterin => 6-(Hydroxymethyl)-7,8-dihydropterin. 7,8-Dihydroneopterin <=> Glycolaldehyde + 6-(Hydroxymethyl)-7,8-dihydropterin (R03504, EC 4.1.2.25). Catalysed by 7,8-dihydroneopterin aldolase/epimerase/oxygenase: folB (GVT53_17255).
Step 8: 6-(Hydroxymethyl)-7,8-dihydropterin => 6-Hydroxymethyl-7,8-dihydropterin diphosphate. Reaction R03503. No gene is listed for this step.
Step 9: From the product of step 7: 6-(Hydroxymethyl)-7,8-dihydropterin => Dihydropteroate. 6-(Hydroxymethyl)-7,8-dihydropterin + 4-Aminobenzoate <=> Dihydropteroate + H2O (R03066, EC 2.5.1.15). Catalysed by dihydropteroate synthase: folP (GVT53_12620).
Step 10: From the product of step 8: 6-Hydroxymethyl-7,8-dihydropterin diphosphate => Dihydropteroate. 6-Hydroxymethyl-7,8-dihydropterin diphosphate + 4-Aminobenzoate <=> Diphosphate + Dihydropteroate (R03067, EC 2.5.1.15). Catalysed by dihydropteroate synthase: folP.
Step 11: Dihydropteroate => Dihydrofolate. ATP + Dihydropteroate + L-Glutamate <=> ADP + Orthophosphate + Dihydrofolate (R02237, EC 6.3.2.12, 6.3.2.17). Catalysed by dihydrofolate synthase / folylpolyglutamate synthase: GVT53_14175.
Step 12: Dihydrofolate <=> Tetrahydrofolate. Tetrahydrofolate + NAD+ <=> Dihydrofolate + NADH + H+ (R00936, EC 1.5.1.3). Catalysed by dihydrofolate reductase: GVT53_00225. Alternatively: Tetrahydrofolate + NADP+ <=> Dihydrofolate + NADPH + H+ (R00939, EC 1.5.1.3). Catalysed by dihydrofolate reductase: GVT53_00225.

[PreQ1 biosynthesis, GTP => 7-Aminomethyl-7-deazaguanine (module M00988, partly present)]
Step 1: GTP => Formamidopyrimidine nucleoside triphosphate. Reaction R00428 (folE), as in step 1 of module M00126.
Step 2: Formamidopyrimidine nucleoside triphosphate => 2,5-Diaminopyrimidine nucleoside triphosphate. Reaction R05046 (folE), as in step 2 of module M00126.
Step 3: 2,5-Diaminopyrimidine nucleoside triphosphate => 2,5-Diamino-6-(5'-triphosphoryl-3',4'-trihydroxy-2'-oxopentyl)-amino-4-oxopyrimidine. Reaction R05048 (folE), as in step 3 of module M00126.
Step 4: 2,5-Diamino-6-(5'-triphosphoryl-3',4'-trihydroxy-2'-oxopentyl)-amino-4-oxopyrimidine => 7,8-Dihydroneopterin 3'-triphosphate. Reaction R04639 (folE), as in step 4 of module M00126.
Step 5: 7,8-Dihydroneopterin 3'-triphosphate => 6-Carboxy-5,6,7,8-tetrahydropterin. 7,8-Dihydroneopterin 3'-triphosphate + H2O <=> 6-Carboxy-5,6,7,8-tetrahydropterin + Acetaldehyde + Triphosphate (R09959, EC 4.1.2.50). Catalysed by 6-pyruvoyltetrahydropterin/6-carboxytetrahydropterin synthase: GVT53_01785, GVT53_13895.
Step 6: 6-Carboxy-5,6,7,8-tetrahydropterin => 7-Carboxy-7-carbaguanine. 6-Carboxy-5,6,7,8-tetrahydropterin <=> 7-Carboxy-7-carbaguanine + Ammonia (R10002, EC 4.3.99.3). Catalysed by 7-carboxy-7-deazaguanine synthase: GVT53_13315.
Step 7: 7-Carboxy-7-carbaguanine => 7-Cyano-7-carbaguanine. Reaction R09978. No gene is listed for this step.
Step 8: 7-Cyano-7-carbaguanine => 7-Aminomethyl-7-carbaguanine. Reaction R07605. No gene is listed for this step.

[Molybdenum cofactor biosynthesis, GTP => molybdenum cofactor (module M00880, partly present)]
Step 1: GTP => (8S)-3',8-Cyclo-7,8-dihydroguanosine 5'-triphosphate. GTP + S-Adenosyl-L-methionine + Reduced acceptor <=> (8S)-3',8-Cyclo-7,8-dihydroguanosine 5'-triphosphate + 5'-Deoxyadenosine + L-Methionine + Acceptor (R09394, EC 4.1.99.22). Catalysed by GTP 3',8-cyclase: moaA (GVT53_08350).
Step 2: (8S)-3',8-Cyclo-7,8-dihydroguanosine 5'-triphosphate => Precursor Z. (8S)-3',8-Cyclo-7,8-dihydroguanosine 5'-triphosphate + H2O <=> Precursor Z + Diphosphate (R11372, EC 4.6.1.17). Catalysed by cyclic pyranopterin monophosphate synthase: GVT53_08355.
Step 3: Precursor Z => Molybdopterin. Precursor Z + 2 Thiocarboxy-[sulfur-carrier protein] <=> Molybdopterin + 2 Sulfur-carrier protein (R09395, EC 2.8.1.12). Catalysed by molybdopterin synthase catalytic subunit: GVT53_08360.
Step 4: Molybdopterin => Adenylated molybdopterin. Reaction R09726. No gene is listed for this step.
Step 5: Adenylated molybdopterin => Molybdoenzyme molybdenum cofactor. Adenylated molybdopterin + Molybdate <=> Molybdoenzyme molybdenum cofactor + AMP + H2O (R09735, EC 2.10.1.1). Catalysed by molybdopterin molybdotransferase: GVT53_08345.

[Further reactions]
GTP => 2,5-Diamino-6-(5-phospho-D-ribosylamino)pyrimidin-4(3H)-one. GTP + 4 H2O <=> Formate + 2,5-Diamino-6-(5-phospho-D-ribosylamino)pyrimidin-4(3H)-one + 2 Orthophosphate (R00425, EC 3.5.4.25). Catalysed by 3,4-dihydroxy 2-butanone 4-phosphate synthase / GTP cyclohydrolase II: ribB (GVT53_08310).
7,8-Dihydroneopterin 3'-triphosphate => 6-Pyruvoyltetrahydropterin. 7,8-Dihydroneopterin 3'-triphosphate <=> 6-Pyruvoyltetrahydropterin + Triphosphate (R04286, EC 4.2.3.12). Catalysed by 6-pyruvoyltetrahydropterin/6-carboxytetrahydropterin synthase: GVT53_01785, GVT53_13895.
7,8-Dihydroneopterin => 7,8-Dihydroxanthopterin. 7,8-Dihydroneopterin + Oxygen <=> 7,8-Dihydroxanthopterin + Formate + Glycolaldehyde (R11037, EC 1.13.11.81). Catalysed by 7,8-dihydroneopterin aldolase/epimerase/oxygenase: folB.
7,8-Dihydroneopterin <=> 7,8-Dihydromonapterin (R11073, EC 5.1.99.8). Catalysed by 7,8-dihydroneopterin aldolase/epimerase/oxygenase: folB.
Dihydrofolate <=> Folate. Dihydrofolate + NAD+ <=> Folate + NADH + H+ (R02235, EC 1.5.1.3). Catalysed by dihydrofolate reductase: GVT53_00225.
Folate => Tetrahydrofolate. Tetrahydrofolate + 2 NAD+ <=> Folate + 2 NADH + 2 H+ (R00937, EC 1.5.1.3). Catalysed by dihydrofolate reductase: GVT53_00225.
Tetrahydrofolate <=> THF-L-glutamate. ATP + Tetrahydrofolate + L-Glutamate <=> ADP + Orthophosphate + THF-L-glutamate (R00942, EC 6.3.2.17). Catalysed by dihydrofolate synthase / folylpolyglutamate synthase: GVT53_14175.
Folate => Tetrahydrofolate. Tetrahydrofolate + 2 NADP+ <=> Folate + 2 NADPH + 2 H+ (R00940, EC 1.5.1.3). Catalysed by dihydrofolate reductase: GVT53_00225.
Dihydrofolate <=> Folate. Dihydrofolate + NADP+ <=> Folate + NADPH + H+ (R02236, EC 1.5.1.3). Catalysed by dihydrofolate reductase: GVT53_00225.
Tetrahydrobiopterin => 4a-Hydroxytetrahydrobiopterin. L-Phenylalanine + Tetrahydrobiopterin + Oxygen <=> L-Tyrosine + 4a-Hydroxytetrahydrobiopterin (R07211, EC 1.14.16.1). Catalysed by phenylalanine-4-hydroxylase: GVT53_14470.
4a-Hydroxytetrahydrobiopterin => Dihydrobiopterin. 4a-Hydroxytetrahydrobiopterin <=> Dihydrobiopterin + H2O (R04734, EC 4.2.1.96). Catalysed by 4a-hydroxytetrahydrobiopterin dehydratase: GVT53_03590.
7,8-Dihydrobiopterin => Tetrahydrobiopterin. Tetrahydrobiopterin + NADP+ <=> 7,8-Dihydrobiopterin + NADPH + H+ (R11765, EC 1.5.1.3). Catalysed by dihydrofolate reductase: GVT53_00225.
Molybdoenzyme molybdenum cofactor => Guanylyl molybdenum cofactor. Molybdoenzyme molybdenum cofactor + GTP <=> Guanylyl molybdenum cofactor + Diphosphate (R11581, EC 2.7.7.77). Catalysed by molybdenum cofactor guanylyltransferase: GVT53_07655.
Molybdoenzyme molybdenum cofactor => Cytidylyl molybdenum cofactor. Molybdoenzyme molybdenum cofactor + CTP <=> Cytidylyl molybdenum cofactor + Diphosphate (R11582, EC 2.7.7.76). Catalysed by molybdenum cofactor cytidylyltransferase: GVT53_08375.
Chorismate => 4-Amino-4-deoxychorismate. Chorismate + L-Glutamine <=> 4-Amino-4-deoxychorismate + L-Glutamate (R01716, EC 2.6.1.85). Catalysed by para-aminobenzoate synthetase component I: GVT53_08230.
THF-polyglutamate <=> THF-polyglutamate. ATP + THF-polyglutamate(n) + L-Glutamate <=> ADP + Orthophosphate + THF-polyglutamate(n+1) (R04241, EC 6.3.2.17). Catalysed by dihydrofolate synthase / folylpolyglutamate synthase: GVT53_14175.
